One subsystem of 2686092.3 (emmamglass/ProbioticsAndWomensHealth), a genome-scale metabolic model of Halobacillus ihumii: 12 reactions and 14 genes.
The model file names no subsystems; reactions are grouped by the subsystem or pathway that their identifiers have in BiGG, VMH, KEGG or MetaCyc, so a group may be only a fragment of its pathway.
The model names genes by KEGG entries, such as bon:A361_02270. These are probably homologs, not this organism's own genes.

reaction | equation | compartment | EC | gene rule | PMID
Thiamin Hydrolase | Toxopyrimidine + 4-Methyl-5--2-hydroxyethyl-thiazole => H2O + Thiamin | cytosol | 3.5.99.2 | bon:A361_02270 | -
Thiamine Pyrophosphokinase | ATP + Thiamin <=> AMP + TPP + H+ | cytosol | 2.7.6.2 | hhd:HBHAL_2918 | -
Thiamin Diphosphate Phosphohydrolase | H2O + TPP <=> Phosphate + H+ + Thiamine phosphate | cytosol | 3.6.1.15 | hmn:HM131_12035 or hhd:HBHAL_2740 or psuu:Psuf_007680 | -
ATP:thiamin-phosphate phosphotransferase | Thiamine phosphate + ATP => TPP + ADP | cytosol | 2.7.4.16 | hli:HLI_09405 | -
Rxnqt-4191.D | H2O + Thiamine phosphate => Thiamin + Phosphate + H+ | cytosol | 3.1.3.-, 3.1.3.100, 3.1.3.2 | hmn:HM131_12035 or hhd:HBHAL_2740 or llm:llmg_1854 or psuu:Psuf_007680 or hmn:HM131_17375 | -
Tmp-Ppase | 4-Amino-2-methyl-5-diphosphomethylpyrimidine + H+ + 4-Methyl-5--2-phosphoethyl-thiazole <=> PPi + Thiamine phosphate | cytosol | 2.5.1.3 | hmn:HM131_02825 | -
ATP:thiamine phosphotransferase | ADP + Thiamine phosphate => ATP + Thiamin | cytosol | 2.7.1.89 | ptt:VY86_17195 | -
Hydroxyethylthiazole Kinase | ATP + 4-Methyl-5--2-hydroxyethyl-thiazole <=> 4-Methyl-5--2-phosphoethyl-thiazole + ADP + H+ | cytosol | 2.7.1.50 | hmn:HM131_02820 | -
1-Deoxy-D-Xylulose-5-Phosphate Synthase | Pyruvate + H+ + Glyceraldehyde3-phosphate => CO2 + 1-deoxy-D-xylulose5-phosphate | cytosol | 2.2.1.7 | hmn:HM131_09755 | -
2-(2-carboxy-4-methylthiazol-5-yl)ethyl phosphate isomerase | (2R,5Z)-4-methyl-5-[2-(phosphonatooxy)ethylidene]-2,5-dihydro-1,3-thiazole-2-carboxylate => 2-(2-Carboxy-4-methylthiazol-5-yl)ethyl phosphate | cytosol | 5.3.99.10 | bhk:B4U37_06145 | -
Hydroxymethylpyrimidine Kinase (Phosphorylating) | ATP + Toxopyrimidine <=> ADP + H+ + 4-Amino-5-phosphomethyl-2-methylpyrimidine | cytosol | 2.7.1.49 | hhd:HBHAL_4924 | -
Hydroxymethylpyrimidine Phosphokinase | 4-Amino-5-phosphomethyl-2-methylpyrimidine + ATP <=> ADP + 4-Amino-2-methyl-5-diphosphomethylpyrimidine | cytosol | 2.7.4.7 | hhd:HBHAL_4924 | -

Subsystem: Thiamine metabolism